Organism: Gossypium hirsutum
Source: MapMan bin assignment (PLAZA 5.0)

Genes assigned to this bin (10):
Gohir.A01G171100, Gohir.A03G206300, Gohir.A04G132000, Gohir.A08G008000, Gohir.A12G036100, Gohir.D01G162100, Gohir.D02G227700, Gohir.D04G168600, Gohir.D08G018000, Gohir.D12G036500

MapMan bin: Protein homeostasis > ubiquitin-proteasome system > ubiquitin-fold protein conjugation > Cullin-based ubiquitylation complexes > CUL4-DDB1 E3 ubiquitin ligase complexes > substrate adaptor activities > substrate adaptor (ABD1)
Identifier: 19.2.2.8.3.4.2
Parent bin: Protein homeostasis > ubiquitin-proteasome system > ubiquitin-fold protein conjugation > Cullin-based ubiquitylation complexes > CUL4-DDB1 E3 ubiquitin ligase complexes > substrate adaptor activities
